Sphingolipid metabolism in Cryptococcus wingfieldii CBS 7118

Class: Lipid metabolism. Proteins placed by automatic annotation (unreviewed entries).

Other members. Genes: L198_03652 (A0A1E3JBZ9), L198_01487 (A0A1E3JZP7)
